Organism: Trichechus manatus latirostris. Proteins placed by automatic annotation (unreviewed entries).

Member: N-acetylglucosaminylphosphatidylinositol deacetylase (EC 3.5.1.89). Genes: PIGL (A0A2Y9DK65)
  a 6-(N-acetyl-alpha-D-glucosaminyl)-1-(1,2-diacyl-sn-glycero-3-phospho)-1D-myo-inositol + H2O = a 6-(alpha-D-glucosaminyl)-1-(1,2-diacyl-sn-glycero-3-phospho)-1D-myo-inositol + acetate [RHEA:11660]
Member: phosphatidylinositol N-acetylglucosaminyltransferase (EC 2.4.1.198). Genes: PIGA (A0A2Y9E3J1)
  a 1,2-diacyl-sn-glycero-3-phospho-(1D-myo-inositol) + UDP-N-acetyl-alpha-D-glucosamine = a 6-(N-acetyl-alpha-D-glucosaminyl)-1-(1,2-diacyl-sn-glycero-3-phospho)-1D-myo-inositol + UDP + H(+) [RHEA:14789]
Other members. Genes: PIGK (A0A2Y9D7D6), PIGF (A0A2Y9D890), PIGU (A0A2Y9D9G2), PIGH (A0A2Y9DB08), PIGO (A0A2Y9DD18), LOC101357904 (A0A2Y9DW46), PIGC (A0A2Y9E0P2), PIGM (A0A2Y9EAS4), PIGG (A0A2Y9FZB7), PIGX (A0A2Y9QM20), PIGV (A0A2Y9QWW1), PIGL (A0A2Y9R583), LOC101354680 (A0A2Y9R5D9), PIGW (A0A2Y9RA25), PIGS (A0A2Y9RJX1)

Pathway: glycosylphosphatidylinositol-anchor biosynthesis (glycolipid biosynthesis) in Trichechus manatus latirostris.
